Organism: Ciceribacter lividus. Proteins placed by automatic annotation (unreviewed entries).

Sub-pathway: N(2)-acetyl-L-ornithine from L-glutamate
Step 1 of 4: amino-acid N-acetyltransferase (EC 2.3.1.1); glutamate N-acetyltransferase (EC 2.3.1.35). Genes: argJ (DFR48_104303, A0A6I7HNF1)
  L-glutamate + acetyl-CoA = N-acetyl-L-glutamate + CoA + H(+) [RHEA:24292]
  N(2)-acetyl-L-ornithine + L-glutamate = N-acetyl-L-glutamate + L-ornithine [RHEA:15349]
Step 2 of 4: acetylglutamate kinase (EC 2.7.2.8). Genes: argB (DFR48_10361, A0A6I7HS43)
  N-acetyl-L-glutamate + ATP = N-acetyl-L-glutamyl 5-phosphate + ADP [RHEA:14629]
Step 3 of 4: N-acetyl-gamma-glutamyl-phosphate reductase (EC 1.2.1.38). Genes: argC (DFR48_102250, A0A6I7HRC9)
  N-acetyl-L-glutamate 5-semialdehyde + phosphate + NADP(+) = N-acetyl-L-glutamyl 5-phosphate + NADPH + H(+) [RHEA:21588]
Step 4 of 4: acetylornithine transaminase (EC 2.6.1.11). Genes: argD (DFR48_103122, A0A6I7HNS3)
  N(2)-acetyl-L-ornithine + 2-oxoglutarate = N-acetyl-L-glutamate 5-semialdehyde + L-glutamate [RHEA:18049]

Sub-pathway: carbamoyl phosphate from bicarbonate
Step 1 of 1: carbamoyl-phosphate synthase (glutamine-hydrolyzing) (EC 6.3.5.5). Genes: carA (DFR48_101293, A0A6I7HT09)
  hydrogencarbonate + L-glutamine + 2 ATP + H2O = carbamoyl phosphate + L-glutamate + 2 ADP + phosphate + 2 H(+) [RHEA:18633]
  L-glutamine + H2O = L-glutamate + NH4(+) [RHEA:15889]
Step 1 of 1: carbamoyl-phosphate synthase (glutamine-hydrolyzing) (EC 6.3.5.5); carbamoyl-phosphate synthase (ammonia) (EC 6.3.4.16). Genes: carB (DFR48_101285, A0A6I7HTY3)
  hydrogencarbonate + L-glutamine + 2 ATP + H2O = carbamoyl phosphate + L-glutamate + 2 ADP + phosphate + 2 H(+) [RHEA:18633]
  hydrogencarbonate + NH4(+) + 2 ATP = carbamoyl phosphate + 2 ADP + phosphate + 2 H(+) [RHEA:18029]

Sub-pathway: L-arginine from L-ornithine and carbamoyl phosphate
Step 2 of 3: argininosuccinate synthase (EC 6.3.4.5). Genes: argG (DFR48_104168, A0A6I7HPI1)
  L-citrulline + L-aspartate + ATP = 2-(N(omega)-L-arginino)succinate + AMP + diphosphate + H(+) [RHEA:10932]
Step 3 of 3: argininosuccinate lyase (EC 4.3.2.1). Genes: argH (DFR48_104282, A0A6I7HND1)
  2-(N(omega)-L-arginino)succinate = fumarate + L-arginine [RHEA:24020]

Pathway: L-arginine biosynthesis (amino-acid biosynthesis) in Ciceribacter lividus.
